A KEGG organism pathway
Organism: Lysinibacillus pakistanensis (Prokaryotes > Bacteria > Bacilli > Lysinibacillus)
Derived from the reference map by orthology, which does not show that the pathway is active here.

[Genes]
rpoB (GDS87_23555): DNA-directed RNA polymerase subunit beta [K03043; EC 2.7.7.6]
rpoC (GDS87_23550): DNA-directed RNA polymerase subunit beta' [K03046; EC 2.7.7.6]
GDS87_23360: DNA-directed RNA polymerase subunit alpha [K03040; EC 2.7.7.6]
GDS87_05040: DNA-directed RNA polymerase subunit omega [K03060; EC 2.7.7.6]
rpoE (GDS87_02775): DNA-directed RNA polymerase subunit delta [K03048]

The pathway described above: RNA polymerase - Lysinibacillus pakistanensis
KEGG pathway lpak03020
Class: Genetic Information Processing > Transcription
